Organism: Paraperlucidibaca baekdonensis. Proteins placed by automatic annotation (unreviewed entries).

Sub-pathway: 2-oxobutanoate from L-threonine
Step 1 of 1: threonine ammonia-lyase (EC 4.3.1.19). Genes: ilvA (DFR26_0178, A0A3E0H9W3)
  L-threonine = 2-oxobutanoate + NH4(+) [RHEA:22108]

Sub-pathway: L-isoleucine from 2-oxobutanoate
Step 1 of 4: acetolactate synthase (EC 2.2.1.6). Genes: DFR26_0769 (A0A3E0HA24), DFR26_0770 (A0A3E0HA43)
  2 pyruvate + H(+) = (2S)-2-acetolactate + CO2 [RHEA:25249]
Step 2 of 4: ketol-acid reductoisomerase (NADP(+)) (EC 1.1.1.86); ketol-acid reductoisomerase [NAD(P)(+)] (EC 1.1.1.383). Genes: ilvC (DFR26_0771, A0A3E0HAK3)
  (2R)-2,3-dihydroxy-3-methylbutanoate + NADP(+) = (2S)-2-acetolactate + NADPH + H(+) [RHEA:22068]
  (2R,3R)-2,3-dihydroxy-3-methylpentanoate + NADP(+) = (S)-2-ethyl-2-hydroxy-3-oxobutanoate + NADPH + H(+) [RHEA:13493]
Step 3 of 4: dihydroxy-acid dehydratase (EC 4.2.1.9). Genes: ilvD (DFR26_0615, A0A3E0H9T8)
  (2R)-2,3-dihydroxy-3-methylbutanoate = 3-methyl-2-oxobutanoate + H2O [RHEA:24809]
  (2R,3R)-2,3-dihydroxy-3-methylpentanoate = (S)-3-methyl-2-oxopentanoate + H2O [RHEA:27694]
Step 4 of 4: branched-chain-amino-acid transaminase (EC 2.6.1.42). Genes: ilvE (DFR26_0573, A0A3E0HAW7)
  L-isoleucine + 2-oxoglutarate = (S)-3-methyl-2-oxopentanoate + L-glutamate [RHEA:24801]
  L-valine + 2-oxoglutarate = 3-methyl-2-oxobutanoate + L-glutamate [RHEA:24813]
  L-leucine + 2-oxoglutarate = 4-methyl-2-oxopentanoate + L-glutamate [RHEA:18321]

Pathway: L-isoleucine biosynthesis (amino-acid biosynthesis) in Paraperlucidibaca baekdonensis.
